Fatty acid biosynthesis - Sporosarcina thermotolerans
KEGG pathway stho00061
Organism: Sporosarcina thermotolerans (Prokaryotes > Bacteria > Bacilli > Sporosarcina)
Genes are placed on KEGG's reference pathway by orthology. The organism may not use every step.
Only part of this genome's gene assignments is listed here.
Class: Metabolism > Lipid metabolism

Fatty acid biosynthesis, elongation (module M00083, complete in this genome)
1) Acetyl-[acyl-carrier protein] + Malonyl-[acyl-carrier protein] => Acetoacetyl-[acp]. Acetyl-[acyl-carrier protein] + Malonyl-[acyl-carrier protein] <=> Acetoacetyl-[acp] + CO2 + Acyl-carrier protein (R04355, EC 2.3.1.179). Catalysed by 3-oxoacyl-[acyl-carrier-protein] synthase II: fabF (QNH10_17660).
2) Acetoacetyl-[acp] <=> (3R)-3-Hydroxybutanoyl-[acyl-carrier protein]. (3R)-3-Hydroxybutanoyl-[acyl-carrier protein] + NADP+ <=> Acetoacetyl-[acp] + NADPH + H+ (R04533, EC 1.1.1.100). Catalysed by 3-oxoacyl-[acyl-carrier protein] reductase: fabG (QNH10_03775), QNH10_07670, QNH10_17870.
3) (3R)-3-Hydroxybutanoyl-[acyl-carrier protein] <=> But-2-enoyl-[acyl-carrier protein]. (3R)-3-Hydroxybutanoyl-[acyl-carrier protein] <=> But-2-enoyl-[acyl-carrier protein] + H2O (R04428, EC 4.2.1.59). Catalysed by 3-hydroxyacyl-[acyl-carrier-protein] dehydratase: fabZ (QNH10_00135).
4) But-2-enoyl-[acyl-carrier protein] <=> Butyryl-[acp]. Butyryl-[acp] + NAD+ <=> But-2-enoyl-[acyl-carrier protein] + NADH + H+ (R04429, EC 1.3.1.9). Catalysed by enoyl-[acyl-carrier protein] reductase II: QNH10_13710.
5) Butyryl-[acp] + Malonyl-[acyl-carrier protein] => 3-Oxohexanoyl-[acp]. Butyryl-[acp] + Malonyl-[acyl-carrier protein] <=> 3-Oxohexanoyl-[acp] + CO2 + Acyl-carrier protein (R04952, EC 2.3.1.179). Catalysed by 3-oxoacyl-[acyl-carrier-protein] synthase II: fabF.
6) 3-Oxohexanoyl-[acp] <=> (3R)-3-Hydroxyhexanoyl-[acyl-carrier protein]. (3R)-3-Hydroxyhexanoyl-[acyl-carrier protein] + NADP+ <=> 3-Oxohexanoyl-[acp] + NADPH + H+ (R04953, EC 1.1.1.100). Catalysed by 3-oxoacyl-[acyl-carrier protein] reductase: fabG, QNH10_07670, QNH10_17870.
7) (3R)-3-Hydroxyhexanoyl-[acyl-carrier protein] <=> trans-Hex-2-enoyl-[acp]. (3R)-3-Hydroxyhexanoyl-[acyl-carrier protein] <=> trans-Hex-2-enoyl-[acp] + H2O (R04954, EC 4.2.1.59). Catalysed by 3-hydroxyacyl-[acyl-carrier-protein] dehydratase: fabZ.
8) trans-Hex-2-enoyl-[acp] <=> Hexanoyl-[acp]. Hexanoyl-[acp] + NAD+ <=> trans-Hex-2-enoyl-[acp] + NADH + H+ (R04955, EC 1.3.1.9). Catalysed by enoyl-[acyl-carrier protein] reductase II: QNH10_13710.
9) Hexanoyl-[acp] + Malonyl-[acyl-carrier protein] => 3-Oxooctanoyl-[acp]. Hexanoyl-[acp] + Malonyl-[acyl-carrier protein] <=> 3-Oxooctanoyl-[acp] + CO2 + Acyl-carrier protein (R04957, EC 2.3.1.179). Catalysed by 3-oxoacyl-[acyl-carrier-protein] synthase II: fabF.
10) 3-Oxooctanoyl-[acp] <=> (3R)-3-Hydroxyoctanoyl-[acyl-carrier protein]. (3R)-3-Hydroxyoctanoyl-[acyl-carrier protein] + NADP+ <=> 3-Oxooctanoyl-[acp] + NADPH + H+ (R04536, EC 1.1.1.100). Catalysed by 3-oxoacyl-[acyl-carrier protein] reductase: fabG, QNH10_07670, QNH10_17870.
11) (3R)-3-Hydroxyoctanoyl-[acyl-carrier protein] <=> trans-Oct-2-enoyl-[acp]. (3R)-3-Hydroxyoctanoyl-[acyl-carrier protein] <=> trans-Oct-2-enoyl-[acp] + H2O (R04537, EC 4.2.1.59). Catalysed by 3-hydroxyacyl-[acyl-carrier-protein] dehydratase: fabZ.
12) trans-Oct-2-enoyl-[acp] <=> Octanoyl-[acp]. Octanoyl-[acp] + NAD+ <=> trans-Oct-2-enoyl-[acp] + NADH + H+ (R04958, EC 1.3.1.9). Catalysed by enoyl-[acyl-carrier protein] reductase II: QNH10_13710.
13) Octanoyl-[acp] + Malonyl-[acyl-carrier protein] => 3-Oxodecanoyl-[acp]. Octanoyl-[acp] + Malonyl-[acyl-carrier protein] <=> 3-Oxodecanoyl-[acp] + CO2 + Acyl-carrier protein (R04960, EC 2.3.1.179). Catalysed by 3-oxoacyl-[acyl-carrier-protein] synthase II: fabF.
14) 3-Oxodecanoyl-[acp] <=> (3R)-3-Hydroxydecanoyl-[acyl-carrier protein]. (3R)-3-Hydroxydecanoyl-[acyl-carrier protein] + NADP+ <=> 3-Oxodecanoyl-[acp] + NADPH (R04534, EC 1.1.1.100). Catalysed by 3-oxoacyl-[acyl-carrier protein] reductase: fabG, QNH10_07670, QNH10_17870.
15) (3R)-3-Hydroxydecanoyl-[acyl-carrier protein] <=> trans-Dec-2-enoyl-[acp]. (3R)-3-Hydroxydecanoyl-[acyl-carrier protein] <=> trans-Dec-2-enoyl-[acp] + H2O (R04535, EC 4.2.1.59). Catalysed by 3-hydroxyacyl-[acyl-carrier-protein] dehydratase: fabZ.
16) trans-Dec-2-enoyl-[acp] <=> Decanoyl-[acp]. Decanoyl-[acp] + NAD+ <=> trans-Dec-2-enoyl-[acp] + NADH + H+ (R04961, EC 1.3.1.9). Catalysed by enoyl-[acyl-carrier protein] reductase II: QNH10_13710.
17) Decanoyl-[acp] + Malonyl-[acyl-carrier protein] => 3-Oxododecanoyl-[acp]. Decanoyl-[acp] + Malonyl-[acyl-carrier protein] <=> 3-Oxododecanoyl-[acp] + CO2 + Acyl-carrier protein (R04963, EC 2.3.1.179). Catalysed by 3-oxoacyl-[acyl-carrier-protein] synthase II: fabF.
18) 3-Oxododecanoyl-[acp] <=> (3R)-3-Hydroxydodecanoyl-[acyl-carrier protein]. (3R)-3-Hydroxydodecanoyl-[acyl-carrier protein] + NADP+ <=> 3-Oxododecanoyl-[acp] + NADPH + H+ (R04964, EC 1.1.1.100). Catalysed by 3-oxoacyl-[acyl-carrier protein] reductase: fabG, QNH10_07670, QNH10_17870.
19) (3R)-3-Hydroxydodecanoyl-[acyl-carrier protein] <=> trans-Dodec-2-enoyl-[acp]. (3R)-3-Hydroxydodecanoyl-[acyl-carrier protein] <=> trans-Dodec-2-enoyl-[acp] + H2O (R04965, EC 4.2.1.59). Catalysed by 3-hydroxyacyl-[acyl-carrier-protein] dehydratase: fabZ.
20) trans-Dodec-2-enoyl-[acp] <=> Dodecanoyl-[acyl-carrier protein]. Dodecanoyl-[acyl-carrier protein] + NAD+ <=> trans-Dodec-2-enoyl-[acp] + NADH + H+ (R04724, EC 1.3.1.9). Catalysed by enoyl-[acyl-carrier protein] reductase II: QNH10_13710.
21) Dodecanoyl-[acyl-carrier protein] + Malonyl-[acyl-carrier protein] => 3-Oxotetradecanoyl-[acp]. Dodecanoyl-[acyl-carrier protein] + Malonyl-[acyl-carrier protein] <=> 3-Oxotetradecanoyl-[acp] + CO2 + Acyl-carrier protein (R04726, EC 2.3.1.179). Catalysed by 3-oxoacyl-[acyl-carrier-protein] synthase II: fabF.
22) 3-Oxotetradecanoyl-[acp] <=> (3R)-3-Hydroxytetradecanoyl-[acyl-carrier protein]. (3R)-3-Hydroxytetradecanoyl-[acyl-carrier protein] + NADP+ <=> 3-Oxotetradecanoyl-[acp] + NADPH + H+ (R04566, EC 1.1.1.100). Catalysed by 3-oxoacyl-[acyl-carrier protein] reductase: fabG, QNH10_07670, QNH10_17870.
23) (3R)-3-Hydroxytetradecanoyl-[acyl-carrier protein] <=> trans-Tetradec-2-enoyl-[acp]. (3R)-3-Hydroxytetradecanoyl-[acyl-carrier protein] <=> trans-Tetradec-2-enoyl-[acp] + H2O (R04568, EC 4.2.1.59). Catalysed by 3-hydroxyacyl-[acyl-carrier-protein] dehydratase: fabZ.
24) trans-Tetradec-2-enoyl-[acp] <=> Tetradecanoyl-[acp]. Tetradecanoyl-[acp] + NAD+ <=> trans-Tetradec-2-enoyl-[acp] + NADH + H+ (R04966, EC 1.3.1.9). Catalysed by enoyl-[acyl-carrier protein] reductase II: QNH10_13710.
25) Tetradecanoyl-[acp] + Malonyl-[acyl-carrier protein] => 3-Oxohexadecanoyl-[acp]. Tetradecanoyl-[acp] + Malonyl-[acyl-carrier protein] <=> 3-Oxohexadecanoyl-[acp] + CO2 + Acyl-carrier protein (R04968, EC 2.3.1.179). Catalysed by 3-oxoacyl-[acyl-carrier-protein] synthase II: fabF.
26) 3-Oxohexadecanoyl-[acp] <=> (3R)-3-Hydroxypalmitoyl-[acyl-carrier protein]. (3R)-3-Hydroxypalmitoyl-[acyl-carrier protein] + NADP+ <=> 3-Oxohexadecanoyl-[acp] + NADPH + H+ (R04543, EC 1.1.1.100). Catalysed by 3-oxoacyl-[acyl-carrier protein] reductase: fabG, QNH10_07670, QNH10_17870.
27) (3R)-3-Hydroxypalmitoyl-[acyl-carrier protein] <=> trans-Hexadec-2-enoyl-[acp]. (3R)-3-Hydroxypalmitoyl-[acyl-carrier protein] <=> trans-Hexadec-2-enoyl-[acp] + H2O (R04544, EC 4.2.1.59). Catalysed by 3-hydroxyacyl-[acyl-carrier-protein] dehydratase: fabZ.
28) trans-Hexadec-2-enoyl-[acp] <=> Hexadecanoyl-[acp]. Hexadecanoyl-[acp] + NAD+ <=> trans-Hexadec-2-enoyl-[acp] + NADH + H+ (R04969, EC 1.3.1.9). Catalysed by enoyl-[acyl-carrier protein] reductase II: QNH10_13710.

Fatty acid biosynthesis, initiation (module M00082, complete in this genome)
1) Acetyl-CoA <=> Malonyl-CoA. ATP + Acetyl-CoA + HCO3- <=> ADP + Orthophosphate + Malonyl-CoA (R00742, EC 6.4.1.2). Catalysed by acetyl-CoA carboxylase, biotin carboxylase subunit: accC (QNH10_14980); acetyl-CoA carboxylase carboxyl transferase subunit alpha: QNH10_16625; acetyl-CoA carboxylase carboxyl transferase subunit beta: accD (QNH10_16630); acetyl-CoA carboxylase biotin carboxyl carrier protein: QNH10_11285, accB (QNH10_14985).
2) Malonyl-CoA => Malonyl-[acyl-carrier protein]. Malonyl-CoA + Acyl-carrier protein <=> CoA + Malonyl-[acyl-carrier protein] (R01626, EC 2.3.1.39). Catalysed by [acyl-carrier-protein] S-malonyltransferase: fabD (QNH10_11625).
3) From the substrate of step 1: Acetyl-CoA => Acetyl-[acyl-carrier protein]. Reaction R01624.
4) Acetyl-[acyl-carrier protein] + Malonyl-[acyl-carrier protein] => Acetoacetyl-[acp]. Reaction R04355 (fabF), as in step 1 of module M00083.
Alternative to steps 3-4: Acetyl-CoA + Malonyl-[acyl-carrier protein] => Acetoacetyl-[acp]. Acetyl-CoA + Malonyl-[acyl-carrier protein] <=> Acetoacetyl-[acp] + CoA + CO2 (R10707, EC 2.3.1.180). Catalysed by 3-oxoacyl-[acyl-carrier-protein] synthase III: QNH10_17665, QNH10_17880.

Further reactions
Acyl-[acyl-carrier protein] + Malonyl-[acyl-carrier protein] => 3-Oxoacyl-[acyl-carrier protein]. Acyl-[acyl-carrier protein] + Malonyl-[acyl-carrier protein] <=> 3-Oxoacyl-[acyl-carrier protein] + CO2 + Acyl-carrier protein (R02768, EC 2.3.1.179). Catalysed by 3-oxoacyl-[acyl-carrier-protein] synthase II: fabF.
3-Oxoacyl-[acyl-carrier protein] <=> (3R)-3-Hydroxyacyl-[acyl-carrier protein]. (3R)-3-Hydroxyacyl-[acyl-carrier protein] + NADP+ <=> 3-Oxoacyl-[acyl-carrier protein] + NADPH + H+ (R02767, EC 1.1.1.100). Catalysed by 3-oxoacyl-[acyl-carrier protein] reductase: fabG, QNH10_07670, QNH10_17870.
(3R)-3-Hydroxyacyl-[acyl-carrier protein] <=> trans-2,3-Dehydroacyl-[acyl-carrier protein]. (3R)-3-Hydroxyacyl-[acyl-carrier protein] <=> trans-2,3-Dehydroacyl-[acyl-carrier protein] + H2O (R10208, EC 4.2.1.59). Catalysed by 3-hydroxyacyl-[acyl-carrier-protein] dehydratase: fabZ.
trans-2,3-Dehydroacyl-[acyl-carrier protein] <=> Acyl-[acyl-carrier protein]. Acyl-[acyl-carrier protein] + NAD+ <=> trans-2,3-Dehydroacyl-[acyl-carrier protein] + NADH + H+ (R01403, EC 1.3.1.9). Catalysed by enoyl-[acyl-carrier protein] reductase II: QNH10_13710.
Hexadecanoyl-[acp] + Malonyl-[acyl-carrier protein] => 3-Oxostearoyl-[acp]. Hexadecanoyl-[acp] + Malonyl-[acyl-carrier protein] <=> 3-Oxostearoyl-[acp] + Acyl-carrier protein + CO2 (R07762, EC 2.3.1.179). Catalysed by 3-oxoacyl-[acyl-carrier-protein] synthase II: fabF.
3-Oxostearoyl-[acp] <=> (3R)-3-Hydroxyoctadecanoyl-[acyl-carrier protein]. 3-Oxostearoyl-[acp] + NADPH + H+ <=> (3R)-3-Hydroxyoctadecanoyl-[acyl-carrier protein] + NADP+ (R07763, EC 1.1.1.100). Catalysed by 3-oxoacyl-[acyl-carrier protein] reductase: fabG, QNH10_07670, QNH10_17870.
(3R)-3-Hydroxyoctadecanoyl-[acyl-carrier protein] <=> (2E)-Octadecenoyl-[acp]. (3R)-3-Hydroxyoctadecanoyl-[acyl-carrier protein] <=> (2E)-Octadecenoyl-[acp] + H2O (R07764, EC 2.3.1.-, 4.2.1.-). Catalysed by 3-hydroxyacyl-[acyl-carrier-protein] dehydratase: fabZ.
(2E)-Octadecenoyl-[acp] <=> Octadecanoyl-[acyl-carrier protein]. (2E)-Octadecenoyl-[acp] + NADH + H+ <=> Octadecanoyl-[acyl-carrier protein] + NAD+ (R07765, EC 1.3.1.9). Catalysed by enoyl-[acyl-carrier protein] reductase II: QNH10_13710.

Modules complete in this genome
Fatty acid biosynthesis, initiation (M00082)
Fatty acid biosynthesis, elongation (M00083)
